Organism: Qipengyuania flava 21-3, genome GCF_008932225.1 (Alphaproteobacteria); 8 of 16 orthologous groups of one pathway present.

- RpoA, DNA-directed RNA polymerase, alpha subunit/40 kD subunit (COG0202): D0Y83_RS12825 (WP_067504731.1, 351 aa)
- RpoB, DNA-directed RNA polymerase, beta subunit/140 kD subunit (COG0085): D0Y83_RS01090 (WP_151884760.1, 1401 aa)
- RpoC, DNA-directed RNA polymerase, beta' subunit/160 kD subunit (COG0086): D0Y83_RS01085 (WP_067674675.1, 1442 aa)
- RpoD, DNA-directed RNA polymerase, sigma subunit (sigma70/sigma32) (COG0568): D0Y83_RS06600 (WP_172603143.1, 301 aa), D0Y83_RS10295 (WP_067466930.1, 667 aa)
- RpoE, DNA-directed RNA polymerase specialized sigma subunit, sigma24 family (COG1595): D0Y83_RS01630 (WP_151884812.1, 186 aa), D0Y83_RS01830 (WP_192796950.1, 205 aa), D0Y83_RS05255 (WP_067461874.1, 176 aa), D0Y83_RS05645 (WP_192796973.1, 246 aa), D0Y83_RS06580 (WP_067462660.1, 189 aa), D0Y83_RS07290 (WP_192796992.1, 204 aa), D0Y83_RS08330 (WP_067470002.1, 164 aa), D0Y83_RS09025 (WP_029140032.1, 188 aa), D0Y83_RS15465 (WP_067468786.1, 263 aa), D0Y83_RS15480 (WP_067671574.1, 201 aa)
- RpoN, DNA-directed RNA polymerase specialized sigma subunit, sigma54 homolog (COG1508): D0Y83_RS01945 (WP_151884832.1, 482 aa)
- RpoZ, DNA-directed RNA polymerase, subunit K/omega (COG1758): D0Y83_RS05365 (WP_067461960.1, 114 aa)
- FliA, DNA-directed RNA polymerase specialized sigma subunit (COG1191): D0Y83_RS14805 (WP_067676042.1, 241 aa)
Not found in this genome: RpoE (COG3343), RpoEps (COG5503), RpoF (COG1460), RPB5 (COG2012), RPB7 (COG1095), RPB9 (COG1594), RPB11 (COG1761), RPC10 (COG1996)

Pathway or system: RNA polymerase.
